Thiamine diphosphate biosynthesis in Rhizobium favelukesii

Class: Cofactor biosynthesis. Proteins placed by automatic annotation (unreviewed entries).

Sub-pathway: 4-methyl-5-(2-phosphoethyl)-thiazole from 5-(2-hydroxyethyl)-4-methylthiazole
Step 1 of 1: hydroxyethylthiazole kinase (EC 2.7.1.50). Genes: thiM (LPU83_pLPU83d_1791, W6SAJ6)
  5-(2-hydroxyethyl)-4-methylthiazole + ATP = 4-methyl-5-(2-phosphooxyethyl)-thiazole + ADP + H(+) [RHEA:24212]

Sub-pathway: thiamine phosphate from 4-amino-2-methyl-5-diphosphomethylpyrimidine and 4-methyl-5-(2-phosphoethyl)-thiazole
Step 1 of 1: thiamine phosphate synthase (EC 2.5.1.3). Genes: thiE3 (LPU83_4036, W6RZG7)
  4-methyl-5-(2-phosphooxyethyl)-thiazole + 4-amino-2-methyl-5-(diphosphooxymethyl)pyrimidine + H(+) = thiamine phosphate + diphosphate [RHEA:22328]
  2-[(2R,5Z)-2-carboxy-4-methylthiazol-5(2H)-ylidene]ethyl phosphate + 4-amino-2-methyl-5-(diphosphooxymethyl)pyrimidine + 2 H(+) = thiamine phosphate + CO2 + diphosphate [RHEA:47844]
  2-(2-carboxy-4-methylthiazol-5-yl)ethyl phosphate + 4-amino-2-methyl-5-(diphosphooxymethyl)pyrimidine + 2 H(+) = thiamine phosphate + CO2 + diphosphate [RHEA:47848]
Step 1 of 1: thiamine phosphate synthase (EC 2.5.1.3). Genes: thiE (LPU83_pLPU83d_1792, W6RQ33)
  2-[(2R,5Z)-2-carboxy-4-methylthiazol-5(2H)-ylidene]ethyl phosphate + 4-amino-2-methyl-5-(diphosphooxymethyl)pyrimidine + 2 H(+) = thiamine phosphate + CO2 + diphosphate [RHEA:47844]
  4-methyl-5-(2-phosphooxyethyl)-thiazole + 4-amino-2-methyl-5-(diphosphooxymethyl)pyrimidine + H(+) = thiamine phosphate + diphosphate [RHEA:22328]
  2-(2-carboxy-4-methylthiazol-5-yl)ethyl phosphate + 4-amino-2-methyl-5-(diphosphooxymethyl)pyrimidine + 2 H(+) = thiamine phosphate + CO2 + diphosphate [RHEA:47848]

Not placed at a step:
Member: phosphomethylpyrimidine synthase (EC 4.1.99.17). Genes: thiC (LPU83_4032, W6REF2)
  5-amino-1-(5-phospho-beta-D-ribosyl)imidazole + S-adenosyl-L-methionine = 4-amino-2-methyl-5-(phosphooxymethyl)pyrimidine + CO + 5'-deoxyadenosine + formate + L-methionine + 3 H(+) [RHEA:24840]
Member: thiazole synthase (EC 2.8.1.10). Genes: thiG (LPU83_4035, W6RH26)
  [ThiS sulfur-carrier protein]-C-terminal-Gly-aminoethanethioate + 2-iminoacetate + 1-deoxy-D-xylulose 5-phosphate = [ThiS sulfur-carrier protein]-C-terminal Gly-Gly + 2-[(2R,5Z)-2-carboxy-4-methylthiazol-5(2H)-ylidene]ethyl phosphate + 2 H2O + H(+) [RHEA:26297]
Other members. Genes: LPU83_4033 (W6RL58), thiD (LPU83_pLPU83d_1793, W6RX23)
